A KEGG organism pathway
Organism: Mycobacterium kubicae (Prokaryotes > Bacteria > Actinomycetota > Mycobacterium)
Projected from a reference pathway through KEGG orthologs, so not all of it need apply to this organism.

Reactions
- Dolichyl phosphate D-mannose + [Protein]-L-serine => (Man)1 (Ser/Thr)1. Dolichyl phosphate D-mannose + [Protein]-L-serine <=> Dolichyl phosphate + G13027 (R07620, EC 2.4.1.109). Catalysed by dolichyl-phosphate-mannose-protein mannosyltransferase: I2456_21385.

The pathway described above: Mannose type O-glycan biosynthesis - Mycobacterium kubicae
KEGG pathway mku00515
Class: Metabolism > Glycan biosynthesis and metabolism

Biosynthesis of mammalian O-mannosyl glycans is initiated by the transfer of mannose from mannose-P-Dol to serine or threonine residue, followed by extensions with N-acetylglucosamine (GlcNAc) and galactose (Gal) to generate core M1, M2 and M3 glycans. Core M1 and M2 glycans can then be further attached by fucose residues, sialic acid terminals and sulfatded glucuroinc acid terminals. Core M3 glycan is involved in the synthesis of alpha-dystroglycan, a heavily glycosylated protein found in muscle and brain tissues. Core M3 glycan contains a tandem repeat of ribitol 5-phosphate (Rbo5P) and -alpha3-GlcA-beta3-Xyl- repeating structures. Defects of genes encoding core glycans and modified core M3 glycans are associated with various congenital diseases, such as muscular dystrophies caused by reduced O-mannosylation of alpha-dystroglycan in skeletal muscles.
